Pathway: Exopolysaccharide biosynthesis - Shewanella alkalitolerans
KEGG pathway shns00543
Organism: Shewanella alkalitolerans (Prokaryotes > Bacteria > other Gammaproteobacteria > Shewanella)
Derived from the reference map by orthology, which does not show that the pathway is active here.
Class: Metabolism > Glycan biosynthesis and metabolism

Extracellular polysaccharides or exopolysaccharides (EPS) are diverse macromolecules synthesized by microorganisms and secreted into the surrounding environment. Major parts of biofilms for bacterial communities are formed by exopolysaccharides, such as colonic acid, alginate, Psl polysaccharide, poly-N-acetyl-glucosamine and vibrio polysaccharide. Other examples of EPSs include amylovoran and stewartan in plant-pathogenic bacteria, as well as industrially used xanthan.

Genes:
* cysE (K0J45_11830): serine O-acetyltransferase [K00640; EC 2.3.1.30]
